Protein glycosylation in Cajanus cajan

Class: Protein modification. Proteins placed by automatic annotation (unreviewed entries).

Member: alpha-1,6-mannosyl-glycoprotein 2-beta-N-acetylglucosaminyltransferase (EC 2.4.1.143). Genes: KK1_006207 (A0A151U2S8)
  an N(4)-{beta-D-GlcNAc-(1->2)-alpha-D-Man-(1->3)-[alpha-D-Man-(1->6)]-beta-D-Man-(1->4)-beta-D-GlcNAc-(1->4)-beta-D-GlcNAc}-L-asparaginyl-[protein] + UDP-N-acetyl-alpha-D-glucosamine = N(4)-{beta-D-GlcNAc-(1->2)-alpha-D-Man-(1->3)-[beta-D-GlcNAc-(1->2)-alpha-D-Man-(1->6)]-beta-D-Man-(1->4)-beta-D-GlcNAc-(1->4)-beta-D-GlcNAc}-L-asparaginyl-[protein] + UDP + H(+) [RHEA:12941]
Member: UDP-N-acetylglucosamine--dolichyl-phosphate N-acetylglucosaminephosphotransferase (EC 2.7.8.15). Genes: KK1_006331 (A0A151U310)
  a di-trans,poly-cis-dolichyl phosphate + UDP-N-acetyl-alpha-D-glucosamine = an N-acetyl-alpha-D-glucosaminyl-diphospho-di-trans,poly-cis-dolichol + UMP [RHEA:13289]
Member: dolichyl-diphosphooligosaccharide--protein glycotransferase (EC 2.4.99.18). Genes: KK1_010669 (A0A151TWH7)
  a di-trans,poly-cis-dolichyl diphosphooligosaccharide + L-asparaginyl-[protein] = N(4)-(oligosaccharide-(1->4)-N-acetyl-beta-D-glucosaminyl-(1->4)-N-acetyl-beta-D-glucosaminyl)-L-asparaginyl-[protein] + a di-trans,poly-cis-dolichyl diphosphate + H(+) [RHEA:22980]
Other members. Genes: KK1_002147 (A0A151SM64), KK1_003717 (A0A151SRI9), KK1_004536 (A0A151SU19), KK1_017746 (A0A151T7Z7), KK1_019495 (A0A151TCU4), KK1_012226 (A0A151TFX1), KK1_012335 (A0A151TG75), KK1_012549 (A0A151TGU4), KK1_012723 (A0A151TH99), KK1_013720 (A0A151TK10), KK1_021904 (A0A151TML1), KK1_022418 (A0A151TP28), KK1_009229 (A0A151TSM4), KK1_006552 (A0A151U3N8), KK1_006831 (A0A151U4D5), KK1_007273 (A0A151U5Q0)
